EMBL GEMs Legionella anisa FDAARGOS 200, a genome-scale metabolic model of Legionella anisa FDAARGOS 200: subsystems with one or two reactions
The model file names no subsystems; reactions are grouped by the subsystem or pathway that their identifiers have in BiGG, VMH, KEGG or MetaCyc, so a group may be only a fragment of its pathway.

Benzoate degradation
- Coenzyme A + 3-Oxoadipyl-CoA -> Acetyl-CoA + Succinyl-CoA in the cytosol. 3-oxoadipyl-CoA thiolase (EC 2.3.1.174), encoded by DLD14_RS10260 or WP_019234159.1.

Vitamins and Cofactor Biosynthesis
- Coenzyme A + H2O -> 2 H+ + Pantetheine 4'-phosphate + Adenosine 3',5'-bisphosphate in the cytosol. Acyl Carrier Protein Synthase (EC 3.6.1.-), encoded by DLD14_RS10435.
- D-4'-Phosphopantothenate + CTP + L-Cysteine -> N-((R)-4-Phosphopantothenoyl)-L-cysteine + CDP + H+ + Phosphate in the cytosol. Phosphopantothenate-cysteine ligase (EC 6.3.2.5), encoded by coaBC.

Thiamine metabolism
- 5-amino-1-(5-phospho-D-ribosyl)imidazole + 2 H+ -> 4-Amino-5-hydroxymethyl-2-methylpyrimidine + Glycolaldehyde + Phosphate in the cytosol. 4 amino 5 hydroxymethyl 2 methylpyrimidine synthetase, no gene assigned.

IMP Biosynthesis
- 5-amino-1-(5-phospho-D-ribosyl)imidazole + CO2 <-> 5-amino-1-(5-phospho-D-ribosyl)imidazole-4-carboxylate + H+ in the cytosol. Phosphoribosylaminoimidazole carboxylase (EC 4.1.1.21), encoded by purE and DLD14_RS03945.

Glycerolipid metabolism
- D-Glyceraldehyde + H+ + Nicotinamide adenine dinucleotide phosphate - reduced -> Glycerol + Nicotinamide adenine dinucleotide phosphate in the cytosol. Alcohol dehydrogenase  glycerol  NADP (EC 1.1.1.72), encoded by DLD14_RS11010.
- D-Glyceraldehyde + H2O + Nicotinamide adenine dinucleotide -> (R)-Glycerate + 2 H+ + Nicotinamide adenine dinucleotide - reduced in the cytosol. D-Glyceraldehyde dehydrogenase (EC 1.2.1.3), encoded by DLD14_RS14975 or DLD14_RS18140.

Redox Metabolism
- Formaldehyde + H2O + Nicotinamide adenine dinucleotide -> Formate + 2 H+ + Nicotinamide adenine dinucleotide - reduced in the cytosol. Aldehyde dehydrogenase  formaldehyde  NAD (EC 1.2.1.46), encoded by DLD14_RS05385 or DLD14_RS18140.

Purine metabolism
- Allantoin [extracellular space] + H+ [extracellular space] <-> Allantoin [cytosol] + H+ [cytosol]. Allantoin transport in via proton symport, no gene assigned.

ATP-driven transport
- ATP [cytosol] + H2O [cytosol] + L-Arginine [extracellular space] -> ADP [cytosol] + L-Arginine [cytosol] + H+ [cytosol] + Phosphate [cytosol]. L-arginine transport via ABC system (EC 3.6.3.21), encoded by DLD14_RS09925 and DLD14_RS09920 and DLD14_RS09915.

Glycine, serine and threonine metabolism
- Betaine aldehyde + H2O + Nicotinamide adenine dinucleotide -> Glycine betaine + 2 H+ + Nicotinamide adenine dinucleotide - reduced in the cytosol. Betaine-aldehyde dehydrogenase (EC 1.2.1.8), encoded by DLD14_RS09170 or DLD14_RS04435.

Alternate Carbon and Nitrogen source, Amines and Polyamines Metabolism
- Betaine aldehyde + H2O + Nicotinamide adenine dinucleotide phosphate -> Glycine betaine + 2 H+ + Nicotinamide adenine dinucleotide phosphate - reduced in the cytosol. Betaine-aldehyde dehydrogenase (EC 1.2.1.8), encoded by DLD14_RS09170.

Aromatic Compounds Degradation, Toluene Pathway
- O2 + Catechol -> 2-Hydroxymuconate semialdehyde in the cytosol. Catechol 2 3 dioxygenase (EC 1.13.11.2), no gene assigned.
- H2O + 2-Hydroxymuconate semialdehyde -> Formate + 2 H+ + 2-Oxopent-4-enoate in the cytosol. 2 hydroxymuconic semi aldehyde (EC 3.7.1.9), encoded by DLD14_RS07215.

Other Amino Acid Metabolism
- Choline + Nicotinamide adenine dinucleotide -> Betaine aldehyde + H+ + Nicotinamide adenine dinucleotide - reduced in the cytosol. Choline dehydrogenase (EC 1.1.1.1), encoded by DLD14_RS09175 or DLD14_RS04955.
- L-Alanine + Reduced glutathione -> Cys-Gly + 5 L Glutamyl L alanine in the cytosol. G glutamyltransferase (EC 2.3.2.2), encoded by ggt.

Other function
- Choline + Flavin adenine dinucleotide oxidized -> Betaine aldehyde + Flavin adenine dinucleotide reduced in the cytosol. Choline dehydrogenase  FAD dependent (EC 1.1.99.1), encoded by DLD14_RS09175.

Nucleotides
- CMP + CTP <-> 2 CDP in the cytosol. Adenylate kinase, encoded by adk.
- CTP + DCMP <-> CDP + DCDP in the cytosol. Adenylate kinase, encoded by adk.

cyanophycin metabolism
- 2 H2O + Cyanophycin (multi-Larginyl-poli [L--aspartic acid]) polimer (n+2) -> L-Arginine + L-Aspartate + Cyanophycin (multi-Larginyl-poli [L--aspartic acid]) polimer (n) in the cytosol. Cyanophycinase, encoded by DLD14_RS15240.
- L-Arginine + L-Aspartate + 2 ATP + Cyanophycin (multi-Larginyl-poli [L--aspartic acid]) polimer (n) -> 2 ADP + 2 H+ + 2 Phosphate + Cyanophycin (multi-Larginyl-poli [L--aspartic acid]) polimer (n+2) in the cytosol. Cyanophycin sinthetase, encoded by cphA.

Riboflavin metabolism
- GTP + 3 H2O -> Formate + 2 H+ + Diphosphate + 2 5 Diamino 6 hydroxy 4 5 phosphoribosylamino pyrimidine in the cytosol. GTP cyclohydrolase II, encoded by DLD14_RS15780 or ribA.
- H+ + H2O + 2 5 Diamino 6 hydroxy 4 5 phosphoribosylamino pyrimidine -> 5-Amino-6-(5'-phosphoribosylamino)uracil + Ammonium in the cytosol. Diaminohydroxyphosphoribosylaminopyrimidine deaminase, encoded by ribD.

Tetrahydrobiopterin
- H+ + Nicotinamide adenine dinucleotide - reduced + 6,7-Dihydrobiopterin -> Nicotinamide adenine dinucleotide + Tetrahydrobiopterin in the cytosol. 6,7-dihydropteridine reductase (EC 1.5.1.34), no gene assigned.

Polyprenyl Metabolism
- Farnesyl diphosphate + 7 Isopentenyl diphosphate -> 7 Diphosphate + All trans Decaprenyl diphosphate in the cytosol. Decaprenyl synthase (EC 2.5.1.91), encoded by DLD14_RS16455.
- Isopentenyl diphosphate + All trans Decaprenyl diphosphate -> Diphosphate + Undecaprenyl diphosphate in the cytosol. Undecaprenyl-diphosphate synthase, encoded by DLD14_RS16455.

Methane metabolism
- Formate + Nicotinamide adenine dinucleotide -> CO2 + Nicotinamide adenine dinucleotide - reduced in the cytosol. Formate dehydrogenase (EC 1.2.1.2), encoded by DLD14_RS11030.

Energy Metabolism
- 2 Fe3+ [extracellular space] + Ubiquinol [cytosol] -> 2 Fe2+ [extracellular space] + 2 H+ [extracellular space] + Ubiquinone [cytosol]. Quinon:iron(III) oxidoreductase, no gene assigned.
- 3 H+ [cytosol] + Nicotinamide adenine dinucleotide - reduced [cytosol] + Ubiquinone [cytosol] -> Nicotinamide adenine dinucleotide [cytosol] + 2 H+ [extracellular space] + Ubiquinol [cytosol]. NADH dehydrogenase, encoded by nuoF or DLD14_RS01405.

Respiratory chain
- Nicotinamide adenine dinucleotide phosphate + Reduced ferredoxin <-> H+ + Nicotinamide adenine dinucleotide phosphate - reduced + Oxidized ferredoxin in the cytosol. FRDO (EC 1.18.1.2), encoded by DLD14_RS13235 and DLD14_RS13230.

Central Metabolism
- Flavin adenine dinucleotide oxidized + Glycerol 3-phosphate -> Dihydroxyacetone phosphate + Flavin adenine dinucleotide reduced in the cytosol. Glycerol-3-phosphate dehydrogenase (FAD) (EC 1.1.99.5), encoded by glpD.
- Acetoacetate + Succinyl-CoA -> Acetoacetyl-CoA + Succinate in the cytosol. 3-oxoacid CoA-transferase (Succinyl-CoA: acetoacetate) (EC 2.8.3.5), no gene assigned.

Glycolysis
- Flavin adenine dinucleotide oxidized [cytosol] + D-Gluconate [periplasm] <-> Flavin adenine dinucleotide reduced [cytosol] + 2-Dehydro-D-gluconate [periplasm]. GADktpp (EC 1.1.99.3), encoded by DLD14_RS04760 and WP_058388628.1.

Calvin cycle/Pentose phosphate pathway
- (R)-S-Lactoylglutathione <-> Reduced glutathione + Methylglyoxal in the cytosol. Glyoxalase I; Ni-dependent (EC 4.4.1.5), encoded by DLD14_RS02940.

Glutathione metabolism
- 2 Reduced glutathione + Hydrogen peroxide -> Oxidized glutathione + 2 H2O in the cytosol. Glutathione peridoxase (EC 1.11.1.9), encoded by DLD14_RS17820.
- ATP + 2 H2O + 5-Oxoproline -> ADP + L-Glutamate + H+ + Phosphate in the cytosol. 5-Oxoproline amidohydrolase (ATP-hydrolysing) (ir) (EC 3.5.2.9), encoded by DLD14_RS07010.

Terpenoid backbone biosynthesis
- Hydroxymethylglutaryl CoA -> Acetoacetate + Acetyl-CoA in the cytosol. Hydroxymethylglutaryl-CoA lyase (EC 4.1.3.4), encoded by DLD14_RS08800.

ICIT transport
- H+ [extracellular space] + Isocitrate [extracellular space] <-> H+ [cytosol] + Isocitrate [cytosol]. Isocitrate transport inout via proton symport, no gene assigned.

1 2 Propanediol Catabolism
- Coenzyme A + Nicotinamide adenine dinucleotide + Propanal <-> H+ + Nicotinamide adenine dinucleotide - reduced + Propanoyl-CoA in the cytosol. Methylmalonate-semialdehyde dehydrogenase (propanol) (EC 1.2.1.87), encoded by DLD14_RS03700.

Inositol Metabolism
- Coenzyme A + Malonate semialdehyde + Nicotinamide adenine dinucleotide -> Acetyl-CoA + CO2 + Nicotinamide adenine dinucleotide - reduced in the cytosol. Methylmalonate-semialdehyde dehydrogenase (malonic semialdehyde) (EC 1.2.1.27), encoded by DLD14_RS03700.

Nicotinate and nicotinamide metabolism
- H+ + Nicotinate + 5-Phospho-alpha-D-ribose 1-diphosphate -> Nicotinate D-ribonucleotide + Diphosphate in the cytosol. NAPRTase (EC 2.4.2.11), encoded by DLD14_RS07245.

Other
- H+ + Ammonia <-> Ammonium in the cytosol. Ammomnium proton dissociation, spontaneous (no gene).

Biomass and maintenance functions
- ATP + H2O -> ADP + H+ + Phosphate in the cytosol. Nucleoside-triphosphatase (ATP) (EC 3.6.4.9), encoded by DLD14_RS12620 or ftsH or dnaK or rsgA.
- ATP + H2O -> ADP + H+ + Phosphate in the cytosol. ATP maintenance requirement (EC 3.6.1.15, 3.6.1.3, 3.6.1.5), spontaneous (no gene).

Nitrite metabolism
- Nitrate + Reduced thioredoxin -> H2O + Nitrite + Oxidized thioredoxin in the cytosol. NTRARz, encoded by DLD14_RS02680.

Gluconeogenesis
- H+ + Pyruvate + Lipoamide -> CO2 + S-Acetyldihydrolipoamide in the cytosol. Pyruvate dehydrogenase (lipoamide) (EC 1.2.4.1), encoded by aceE.
- Coenzyme A + S-Acetyldihydrolipoamide <-> Acetyl-CoA + Dihydrolipoamide in the cytosol. Pyruvate dehydrogenase (dihydrolipoamide) reversible (EC 2.3.1.12), encoded by aceF.

Homogentisate Pathway
- O2 + L-Phenylalanine + Tetrahydrobiopterin -> H2O + L-Tyrosine + 6,7-Dihydrobiopterin in the cytosol. L-Phenylalanine,tetrahydrobiopterin:oxygen oxidoreductase (4-hydroxylating) Phenylalanine, tyrosine and tryptophan biosynthesis EC:1.14.16.1, encoded by phhA.

Respiration
- ATP + Diphosphate -> ADP + Inorganic triphosphate in the cytosol. Polyphosphate kinase, encoded by ppk1.

Nucleotides and nucleic acids
- ATP + 2-(Formamido)-N1-(5-phospho-D-ribosyl)acetamidine -> ADP + 5-amino-1-(5-phospho-D-ribosyl)imidazole + H+ + Phosphate in the cytosol. Phosphoribosylaminoimidazole synthetase (EC 6.3.3.1), encoded by purM.

Vitamin B6 metabolism
- O2 + Pyridoxine -> Hydrogen peroxide + Pyridoxal in the cytosol. Pyridoxine oxidase (EC 1.4.3.5), encoded by WP_058388485.1 or WP_058388491.1.

Pyridoxine Metabolism
- 2 Hydrogen peroxide + Pyridoxamine -> 2 H2O + Ammonium + 0.5 O2 + Pyridoxal in the cytosol. Pyridoxal oxidase (EC 1.4.3.5), encoded by WP_058388485.1.

Glycogen and sucrose metabolism
- D-Fructose 6-phosphate + UDPglucose -> H+ + Sucrose 6-phosphate + UDP in the cytosol. Sucrose phosphate synthase (EC 2.4.1.14), encoded by DLD14_RS05590.

Sulfur metabolism
- 2 Reduced glutathione + Thiosulfate <-> Oxidized glutathione + Hydrogen sulfide + Sulfite in the cytosol. Thiosulfate Reductase (EC 2.8.1.3), no gene assigned.
- 8 H+ + Sulfite + 3 Ferredoxin (reduced form 4:2) -> 3 H2O + Hydrogen sulfide + 3 Ferredoxin (oxidized form 4:2) in the cytosol. Sulfite reductase (ferredoxin dependent), no gene assigned.

Cofactor and Prosthetic Group Metabolism
- Hydrogen peroxide + Reduced thioredoxin -> 2 H2O + Oxidized thioredoxin in the cytosol. Hydrogen peroxide reductase (thioredoxin) (EC 1.11.1.16), encoded by (trxA and DLD14_RS02115) or (DLD14_RS02115 and WP_058388725.1).

Tryptophan metabolism
- 2-Oxoglutarate + L-Tryptophan <-> L-Glutamate + Indolepyruvate in the cytosol. Tryptophan transaminase (EC 2.6.1.27), encoded by DLD14_RS13160 or DLD14_RS06255.